Thiamine metabolism - Persicimonas caeni
KEGG pathway pcay00730
Organism: Persicimonas caeni (Prokaryotes > Bacteria > Deltaproteobacteria > Persicimonas)
Genes are placed on KEGG's reference pathway by orthology. The organism may not use every step.
Class: Metabolism > Metabolism of cofactors and vitamins

Thiamine biosynthesis, prokaryotes, AIR (+ DXP/glycine) => TMP/TPP (module M00895, partly present)
Step 1: Sulfur-carrier protein => Adenylyl-[sulfur-carrier protein]. Reaction R07459. No gene is listed for this step.
Step 2: Adenylyl-[sulfur-carrier protein] => Thiocarboxy-[sulfur-carrier protein]. [Enzyme]-S-sulfanylcysteine + Adenylyl-[sulfur-carrier protein] + Reduced acceptor <=> AMP + Thiocarboxy-[sulfur-carrier protein] + [Enzyme]-cysteine + Acceptor (R07461, EC 2.8.1.4). Catalysed by tRNA uracil 4-sulfurtransferase: thiI (FRD00_14455).
Step 3: New starting compound: Glycine => Iminoglycine. Glycine + Oxygen <=> Iminoglycine + Hydrogen peroxide (R07463, EC 1.4.3.19). Catalysed by glycine oxidase: thiO (FRD00_05265), FRD00_05640, thiO (FRD00_14700).
Step 4: 1-Deoxy-D-xylulose 5-phosphate + Iminoglycine + Thiocarboxy-[sulfur-carrier protein] => 2-[(2R,5Z)-2-Carboxy-4-methylthiazol-5(2H)-ylidene]ethyl phosphate. 1-Deoxy-D-xylulose 5-phosphate + Iminoglycine + Thiocarboxy-[sulfur-carrier protein] <=> 2-[(2R,5Z)-2-Carboxy-4-methylthiazol-5(2H)-ylidene]ethyl phosphate + Sulfur-carrier protein + 2 H2O (R10247, EC 2.8.1.10). Catalysed by thiazole synthase: FRD00_15165.
Step 5: 2-[(2R,5Z)-2-Carboxy-4-methylthiazol-5(2H)-ylidene]ethyl phosphate => 2-(2-Carboxy-4-methylthiazol-5-yl)ethyl phosphate. Reaction R09977. No gene is listed for this step.
Step 6: New starting compound: Aminoimidazole ribotide => 4-Amino-2-methyl-5-(phosphooxymethyl)pyrimidine. Aminoimidazole ribotide + S-Adenosyl-L-methionine <=> 4-Amino-2-methyl-5-(phosphooxymethyl)pyrimidine + 5'-Deoxyadenosine + L-Methionine + Formate + CO (R03472, EC 4.1.99.17). Catalysed by phosphomethylpyrimidine synthase: thiC (FRD00_06850).
Step 7: 4-Amino-2-methyl-5-(phosphooxymethyl)pyrimidine => 4-Amino-5-hydroxymethyl-2-methylpyrimidine diphosphate. ATP + 4-Amino-2-methyl-5-(phosphooxymethyl)pyrimidine <=> ADP + 4-Amino-5-hydroxymethyl-2-methylpyrimidine diphosphate (R04509, EC 2.7.4.7). Catalysed by hydroxymethylpyrimidine/phosphomethylpyrimidine kinase: thiD (FRD00_13055), thiD (FRD00_14935).
Step 8: 4-Amino-5-hydroxymethyl-2-methylpyrimidine diphosphate + 2-(2-Carboxy-4-methylthiazol-5-yl)ethyl phosphate => Thiamin monophosphate. 4-Amino-5-hydroxymethyl-2-methylpyrimidine diphosphate + 2-(2-Carboxy-4-methylthiazol-5-yl)ethyl phosphate <=> Thiamin monophosphate + Diphosphate + CO2 (R10712, EC 2.5.1.3). Catalysed by thiamine-phosphate pyrophosphorylase: thiE (FRD00_04675), FRD00_15170.
Step 9: Thiamin monophosphate => Thiamin diphosphate. ATP + Thiamin monophosphate <=> ADP + Thiamin diphosphate (R00617, EC 2.7.4.16). Catalysed by thiamine-monophosphate kinase: thiL (FRD00_26005).

Thiamine salvage pathway, HMP/HET => TMP (module M00899, partly present)
Step 1: 5-(2-Hydroxyethyl)-4-methylthiazole => 4-Methyl-5-(2-phosphooxyethyl)thiazole. Reaction R04448. No gene is listed for this step.
Step 2: New starting compound: 4-Amino-5-hydroxymethyl-2-methylpyrimidine => 4-Amino-2-methyl-5-(phosphooxymethyl)pyrimidine. ATP + 4-Amino-5-hydroxymethyl-2-methylpyrimidine <=> ADP + 4-Amino-2-methyl-5-(phosphooxymethyl)pyrimidine (R03471, EC 2.7.1.49). Catalysed by hydroxymethylpyrimidine/phosphomethylpyrimidine kinase: thiD.
Step 3: 4-Amino-2-methyl-5-(phosphooxymethyl)pyrimidine => 4-Amino-5-hydroxymethyl-2-methylpyrimidine diphosphate. Reaction R04509 (thiD), as in step 7 of module M00895.
Step 4: 4-Amino-5-hydroxymethyl-2-methylpyrimidine diphosphate + 4-Methyl-5-(2-phosphooxyethyl)thiazole => Thiamin monophosphate. 4-Amino-5-hydroxymethyl-2-methylpyrimidine diphosphate + 4-Methyl-5-(2-phosphooxyethyl)thiazole <=> Diphosphate + Thiamin monophosphate (R03223, EC 2.5.1.3). Catalysed by thiamine-phosphate pyrophosphorylase: thiE, FRD00_15170.

Further reactions
* Thiamin monophosphate => Thiamine. Thiamin monophosphate + H2O <=> Thiamine + Orthophosphate (R02135, EC 3.1.3.1, 3.1.3.100). Catalysed by alkaline phosphatase: FRD00_18530; ribosome biogenesis GTPase / thiamine phosphate phosphatase: rsgA (FRD00_10190).
* Thiamin diphosphate => Thiamin monophosphate. Thiamin diphosphate + H2O <=> Thiamin monophosphate + Orthophosphate (R00615, EC 3.6.1.-). Catalysed by ribosome biogenesis GTPase / thiamine phosphate phosphatase: rsgA.
* Thiamin diphosphate => Thiamin triphosphate. Thiamin diphosphate + ADP <=> Thiamin triphosphate + AMP (R11319, EC 2.7.4.3). Catalysed by adenylate kinase: FRD00_18495.
* [Enzyme]-cysteine + L-Cysteine => [Enzyme]-S-sulfanylcysteine. [Enzyme]-cysteine + L-Cysteine <=> [Enzyme]-S-sulfanylcysteine + L-Alanine (R07460, EC 2.8.1.7). Catalysed by cysteine desulfurase: FRD00_07125, FRD00_11485, FRD00_13545, FRD00_26450.
